Organism: Arabidopsis thaliana
Category: Metabolic

Compounds and other labels in the diagram
Hydrogen; Hydrogen Ion; NAD; NADH; Precorrin-1; Precorrin 2; S-Adenosylhomocysteine; S-Adenosylmethionine; Siroheme; Sirohydrochlorin

Reactions among these elements
1. Precorrin 2 + NAD <=> Sirohydrochlorin + NADH + 2 Hydrogen Ion; catalysed by  uroporphyrin III C-methyltransferase [multifunctional]
2. Sirohydrochlorin + Fe2+ => 2 Hydrogen Ion + Siroheme; catalysed by  uroporphyrin III C-methyltransferase [multifunctional]

Pathway: Tetrapyrrole biosynthesis 1 (PW124467)